# 676737322 targets

Organism: Sisymbrium irio
Source: PlantRegMap
Method: promoter scan with the factor's binding motif, no further support

Genes with the motif in their promoter (518):
676747312, 676740768, 676753542, 676783570, 676770024, 676793244, 676772010, 676704044, 676701088, 676780374, 676769938, 676749402, 676736690, 676735000, 676703134, 676715266, 676775820, 676695822, 676729110, 676731036, 676788658, 676696928, 676775692, 676748640, 676713008,
676707096, 676773770, 676714210, 676698928, 676760500, 676752020, 676718480, 676700594, 676763136, 676781824, 676750856, 676695902, 676773786, 676775714, 676793526, 676707924, 676717662, 676761108, 676751610, 676751614, 676703396, 676734226, 676764344, 676695834, 676791078,
676727366, 676724526, 676701464, 676762738, 676770882, 676716158, 676746630, 676742136, 676749684, 676714860, 676705886, 676755340, 676716980, 676758024, 676791074, 676700906, 676742774, 676741942, 676753098, 676784920, 676726912, 676707498, 676697604, 676731922, 676708006,
676775468, 676758448, 676781742, 676736700, 676754050, 676720146, 676754364, 676740568, 676783652, 676702668, 676697448, 676755512, 676763804, 676772648, 676777540, 676734376, 676784946, 676711188, 676736780, 676757996, 676775124, 676772304, 676753702, 676772942, 676736670,
676712370, 676726420, 676708736, 676749044, 676745618, 676740670, 676753772, 676748428, 676709580, 676713772, 676702944, 676710278, 676778102, 676774516, 676777234, 676784912, 676777924, 676698442, 676788672, 676696182, 676765562, 676781308, 676743102, 676748426, 676771966,
676710252, 676705384, 676787704, 676782234, 676772794, 676755848, 676750836, 676769204, 676697916, 676696918, 676793954, 676785104, 676705754, 676701378, 676714820, 676718774, 676736638, 676736602, 676793240, 676733904, 676705724, 676764800, 676702074, 676764310, 676729838,
676793128, 676695342, 676701844, 676794248, 676739354, 676753188, 676784844, 676706536, 676744386, 676719618, 676757458, 676791310, 676761988, 676783398, 676777068, 676712636, 676719034, 676765614, 676703278, 676707504, 676762038, 676703770, 676747792, 676769658, 676777066,
676769206, 676718346, 676711872, 676724538, 676703632, 676741874, 676707502, 676760328, 676707668, 676781370, 676707400, 676762138, 676777426, 676741132, 676745278, 676712120, 676786858, 676729498, 676778474, 676788780, 676728176, 676707076, 676702444, 676704486, 676754232,
676736634, 676709268, 676759504, 676702720, 676701402, 676705194, 676784740, 676718684, 676726406, 676790932, 676756886, 676716500, 676738274, 676697168, 676759004, 676786336, 676709112, 676738224, 676768620, 676697474, 676784158, 676696768, 676699336, 676795048, 676762314,
676704488, 676757552, 676774270, 676745726, 676712054, 676720824, 676714212, 676716814, 676714014, 676742104, 676767748, 676756382, 676769646, 676781984, 676718990, 676706500, 676764312, 676720974, 676772650, 676772516, 676723040, 676777756, 676739100, 676721858, 676788072,
676777360, 676770446, 676707556, 676698490, 676713948, 676699678, 676762036, 676739368, 676719620, 676726794, 676784180, 676703394, 676749174, 676749018, 676778966, 676703346, 676758842, 676793970, 676739870, 676719674, 676776856, 676722248, 676764280, 676784754, 676708256,
676793740, 676734194, 676749682, 676747566, 676772160, 676792842, 676741104, 676765938, 676744172, 676794712, 676763794, 676712896, 676753054, 676754092, 676732324, 676788292, 676731962, 676712074, 676754048, 676782804, 676700140, 676783138, 676786856, 676767436, 676717516,
676774560, 676789788, 676726926, 676742106, 676768232, 676775248, 676718348, 676700938, 676775494, 676783908, 676775514, 676717664, 676705494, 676755766, 676700188, 676703562, 676748642, 676743396, 676771184, 676712162, 676707416, 676719048, 676739572, 676695394, 676714416,
676792282, 676723472, 676746482, 676792158, 676742096, 676719710, 676723346, 676743168, 676717226, 676704850, 676777428, 676784372, 676697032, 676700244, 676763158, 676709232, 676790650, 676698884, 676695936, 676754856, 676767118, 676728788, 676741936, 676712070, 676776468,
676789024, 676732434, 676700720, 676775766, 676749334, 676707202, 676721410, 676763858, 676764402, 676745520, 676744834, 676719164, 676793346, 676737828, 676775088, 676733274, 676782952, 676699628, 676765646, 676712022, 676711638, 676785770, 676704774, 676777912, 676701644,
676725512, 676698832, 676738238, 676758832, 676700262, 676790498, 676728498, 676794700, 676774924, 676695776, 676715942, 676721500, 676770690, 676778502, 676773562, 676793994, 676788298, 676703310, 676752908, 676727308, 676785456, 676779602, 676728886, 676773612, 676733482,
676775474, 676768492, 676703348, 676702718, 676749514, 676783572, 676716740, 676718664, 676708628, 676697666, 676787900, 676728432, 676743600, 676729610, 676785992, 676767270, 676706010, 676702056, 676766516, 676749516, 676715718, 676713346, 676784178, 676766538, 676701894,
676740754, 676793810, 676707926, 676731920, 676740202, 676726696, 676730984, 676750640, 676718558, 676733204, 676699990, 676731680, 676734662, 676710504, 676769236, 676767440, 676710146, 676750838, 676699276, 676791072, 676786024, 676721098, 676793662, 676712372, 676784208,
676760650, 676702420, 676739888, 676774486, 676790440, 676752392, 676772054, 676751026, 676741476, 676763346, 676742862, 676723496, 676705210, 676779784, 676712650, 676706274, 676739664, 676766614, 676743080, 676698762, 676710206, 676709606, 676738064, 676711272, 676720322,
676767570, 676697710, 676790226, 676745186, 676782770, 676718522, 676746212, 676756626, 676711640, 676720036, 676779700, 676788924, 676794750, 676769458, 676743598, 676776470, 676756644, 676758840, 676766476, 676749176, 676774316, 676784526, 676749020, 676734664, 676779544,
676762246, 676785058, 676770454, 676748828, 676771102, 676744500, 676794684, 676699042, 676734992, 676723348, 676714296, 676698648, 676776094, 676787262, 676711758, 676740616, 676762252, 676788342
